Galactose metabolism in Eoetvoesiella caeni

Class: Carbohydrate metabolism. Proteins placed by automatic annotation (unreviewed entries).

Member: UDP-glucose 4-epimerase (EC 5.1.3.2). Genes: DFR37_11656 (A0A366H445)
  UDP-alpha-D-glucose = UDP-alpha-D-galactose [RHEA:22168]
